MapMan bin: Protein biosynthesis > mRNA quality control > Exon Junction complex (EJC) > peripheral components > component PYM
Species: Brassica napus
Database: MapMan bin assignment (PLAZA 5.0)
Identifier: 17.3.1.2.3
Parent bin: Protein biosynthesis > mRNA quality control > Exon Junction complex (EJC) > peripheral components

Genes assigned to this bin (6):
- A06p08020
- A08p33480
- A09p63310
- C05p09620
- C08p14470
- C08p32910
